UMP biosynthesis via salvage pathway in Ligilactobacillus pobuzihii

Class: Pyrimidine metabolism. Proteins placed by automatic annotation (unreviewed entries).

Sub-pathway: UMP from uracil
Step 1 of 1: uracil phosphoribosyltransferase (EC 2.4.2.9). Genes: upp (IV66_GL001190, A0A0R2LGM2)
  UMP + diphosphate = 5-phospho-alpha-D-ribose 1-diphosphate + uracil [RHEA:13017]

Sub-pathway: UMP from uridine
Step 1 of 1: uridine/cytidine kinase (EC 2.7.1.48). Genes: udk (IV66_GL000114, A0A0R2LLX3)
  cytidine + ATP = CMP + ADP + H(+) [RHEA:24674]
  uridine + ATP = UMP + ADP + H(+) [RHEA:16825]
